Gluconeogenesis in Treponema primitia ZAS-2

Class: Carbohydrate biosynthesis. Proteins placed by automatic annotation (unreviewed entries).

Member: phosphoenolpyruvate carboxykinase (GTP) (EC 4.1.1.32). Genes: pckG (TREPR_3050, F5YMQ5)
  oxaloacetate + GTP = phosphoenolpyruvate + GDP + CO2 [RHEA:10388]
Member: glucose-6-phosphate isomerase (EC 5.3.1.9). Genes: pgi (TREPR_2249, F5YIF4)
  alpha-D-glucose 6-phosphate = beta-D-fructose 6-phosphate [RHEA:11816]
Member: triose-phosphate isomerase (EC 5.3.1.1). Genes: tpiA (TREPR_2452, F5YH51)
  D-glyceraldehyde 3-phosphate = dihydroxyacetone phosphate [RHEA:18585]
